Biosynthesis of unsaturated fatty acids - Bradyrhizobium brasilense CB627
KEGG pathway bbra01040
Organism: Bradyrhizobium brasilense CB627 (Prokaryotes > Bacteria > Alphaproteobacteria > Bradyrhizobium)
Derived from the reference map by orthology, which does not show that the pathway is active here.
Class: Metabolism > Lipid metabolism

Reactions
- Palmitoyl-CoA => Hexadecanoic acid. Palmitoyl-CoA + H2O <=> CoA + Hexadecanoic acid (R01274, EC 3.1.2.2, 3.1.2.20, 3.1.2.-). Catalysed by acyl-CoA thioesterase I: QA636_02105, QA636_02345, QA636_30485; acyl-CoA thioesterase II: tesB (QA636_01250), QA636_32875, QA636_34400, QA636_35310; acyl-CoA thioesterase: QA636_09325.
- Stearoyl-CoA => Oleoyl-CoA. Stearoyl-CoA + 2 Ferrocytochrome b5 + Oxygen + 2 H+ <=> Oleoyl-CoA + 2 Ferricytochrome b5 + 2 H2O (R02222, EC 1.14.19.1). Catalysed by stearoyl-CoA desaturase (Delta-9 desaturase): QA636_18220, QA636_37800.
- Palmitoyl-CoA => Palmitoleoyl-CoA. Palmitoyl-CoA + 2 Ferrocytochrome b5 + Oxygen + 2 H+ <=> Palmitoleoyl-CoA + 2 Ferricytochrome b5 + 2 H2O (R12173, EC 1.14.19.1). Catalysed by stearoyl-CoA desaturase (Delta-9 desaturase): QA636_18220, QA636_37800.
